MapMan bin: Amino acid metabolism > biosynthesis > aspartate family > aspartate-derived amino acids > methionine > S-methylmethionine cycle
Species: Beta vulgaris
Database: MapMan bin assignment (PLAZA 5.0)
Identifier: 4.1.2.2.6.3
Parent bin: Amino acid metabolism > biosynthesis > aspartate family > aspartate-derived amino acids > methionine
Child terms with annotated genes: Amino acid metabolism > biosynthesis > aspartate family > aspartate-derived amino acids > methionine > S-methylmethionine cycle > homocysteine S-methyltransferase (5); Amino acid metabolism > biosynthesis > aspartate family > aspartate-derived amino acids > methionine > S-methylmethionine cycle > methionine S-methyltransferase (1)

Amino acid metabolism > biosynthesis > aspartate family > aspartate-derived amino acids > methionine > S-methylmethionine cycle > homocysteine S-methyltransferase (5):
EL10Ac5g10523, EL10Ac6g14412, EL10Ac6g14413, EL10Ac7g16402, EL10Ac8g18518

Amino acid metabolism > biosynthesis > aspartate family > aspartate-derived amino acids > methionine > S-methylmethionine cycle > methionine S-methyltransferase (1):
EL10Ac6g13966
